Organism: Penicillium expansum. Proteins placed by automatic annotation (unreviewed entries).

Sub-pathway: L-kynurenine from L-tryptophan
Step 2 of 2: arylformamidase (EC 3.5.1.9). Genes: PEX2_090570 (A0A0A2IYK1)
  N-formyl-L-kynurenine + H2O = L-kynurenine + formate + H(+) [RHEA:13009]

Pathway: L-tryptophan degradation via kynurenine pathway (amino-acid degradation) in Penicillium expansum.
